# Taurine and hypotaurine metabolism - Borreliella spielmanii
KEGG pathway bspi00430
Organism: Borreliella spielmanii (Prokaryotes > Bacteria > Spirochaetota > Borreliella)
Genes are placed on KEGG's reference pathway by orthology. The organism may not use every step.
Class: Metabolism > Metabolism of other amino acids

## Phosphate acetyltransferase-acetate kinase pathway, acetyl-CoA => acetate (module M00579, complete in this genome)
(1) Acetyl-CoA <=> Acetyl phosphate. Acetyl-CoA + Orthophosphate <=> CoA + Acetyl phosphate (R00230, EC 2.3.1.8). Catalysed by phosphate acetyltransferase: pta (QIA25_03540).
(2) Acetyl phosphate <=> Acetate. ATP + Acetate <=> ADP + Acetyl phosphate (R00315, EC 2.7.2.1). Catalysed by acetate kinase: QIA25_03730.

## Modules complete in this genome
- Phosphate acetyltransferase-acetate kinase pathway, acetyl-CoA => acetate (M00579)
